Bordetella parapertussis J220
=============================

Carbohydrate-active enzymes of this genome, by CAZy family (locus or protein name [GenBank protein]).
Taxonomy ID: 519
Lineage: cellular organisms; Bacteria; Pseudomonadati; Pseudomonadota; Betaproteobacteria; Burkholderiales; Alcaligenaceae; Bordetella
Glycoside Hydrolases (GH) in 14 proteins; GlycosylTransferases (GT) in 37 proteins; Carbohydrate Esterases (CE) in 3 proteins; Carbohydrate-Binding Modules (CBM) in 4 proteins

GH3
  FYB25_04950 (NagZ) [QGC29781.1]
GH23
  FYB25_17035 [QGC31876.1]
  FYB25_12185 [QGC31024.1]
GH31
  FYB25_21625 [QGC32697.1]
GH73
  FYB25_03565 (FlgJ) [QGC29549.1]
GH77
  FYB25_10745 (MalQ) [QGC30778.1]
GH102
  FYB25_19455 [QGC32317.1]
GH103
  FYB25_01895 [QGC29263.1]
  FYB25_02190 (MltB) [QGC29314.1]
GHnc
  FYB25_08180 [QGC30347.1]
  FYB25_20005 [QGC32417.1]
  FYB25_03890 (MltG) [QGC29606.1]
GT1
  FYB25_15615 [QGC31618.1]
GT2
  FYB25_21090 [QGC32609.1]
  FYB25_04655 [QGC29736.1]
  FYB25_11080 [QGC30836.1]
  FYB25_07775 (PgaC) [QGC30278.1]
  FYB25_22295 [QGC32817.1]
GT4
  FYB25_19085 [QGC32250.1]
  FYB25_04675 [QGC29740.1]
  FYB25_14015 [QGC31342.1]
  FYB25_04660 [QGC29737.1]
  FYB25_14020 [QGC31343.1]
  FYB25_14010 [QGC31341.1]
  FYB25_16970 [QGC31863.1]
  FYB25_17330 [QGC32971.1]
  FYB25_17375 [QGC31938.1]
  FYB25_04645 [QGC29734.1]
  FYB25_17295 [QGC31925.1]
  FYB25_17310 [QGC31928.1]
  FYB25_14030 [QGC31345.1]
  FYB25_17615 [QGC31982.1]
  FYB25_17075 [QGC31884.1]
  FYB25_11060 [QGC30832.1]
GT5
  FYB25_10705 (GlgA) [QGC30776.1]
GT9
  FYB25_17270 (WaaC) [QGC31920.1]
GT19
  FYB25_03800 (LpxB) [QGC29591.1]
GT28
  FYB25_21495 (MurG) [QGC32675.1]
GT30
  FYB25_17265 [QGC31919.1]
GT51
  FYB25_09115 (PbpC) [QGC30511.1]
  FYB25_17700 [QGC31998.1]
  FYB25_20575 (MtgA) [QGC32517.1]
  FYB25_04260 [QGC29666.1]
GT104
  FYB25_08160 (EarP) [QGC30343.1]
GT119
  FYB25_21490 (FtsW) [QGC32674.1]
  FYB25_19940 (RodA) [QGC32405.1]
GT121
  FYB25_00395 [QGC28984.1]
GTnc
  FYB25_17335 [QGC31931.1]
  FYB25_17400 [QGC31943.1]
CE4
  FYB25_14560 [QGC31437.1]
CE4+GH153
  FYB25_07780 (PgaB) [QGC30279.1]
CE11
  FYB25_21525 [QGC32680.1]
CBM48+GH13
  FYB25_10720 (GlgB) [QGC30777.1]
CBM50
  FYB25_11510 [QGC30907.1]
  FYB25_17965 [QGC32048.1]
  FYB25_15500 (LysM) [QGC31601.1]